L-threonine biosynthesis in Exophiala dermatitidis NIH/UT8656

Class: Amino-acid biosynthesis. Proteins placed by automatic annotation (unreviewed entries).

Sub-pathway: L-threonine from L-aspartate
Step 3 of 5: homoserine dehydrogenase (EC 1.1.1.3). Genes: HMPREF1120_01825 (H6BPN5)
  L-homoserine + NADP(+) = L-aspartate 4-semialdehyde + NADPH + H(+) [RHEA:15761]
Step 4 of 5: homoserine kinase (EC 2.7.1.39). Genes: HMPREF1120_04669 (H6BXX2)
  L-homoserine + ATP = O-phospho-L-homoserine + ADP + H(+) [RHEA:13985]

Not placed at a step:
Other members. Genes: HMPREF1120_00817 (H6BKH2)
